Glycolysis in Streptococcus danieliae

Class: Carbohydrate degradation. Proteins placed by automatic annotation (unreviewed entries).

Sub-pathway: D-glyceraldehyde 3-phosphate and glycerone phosphate from D-glucose
Step 2 of 4: glucose-6-phosphate isomerase (EC 5.3.1.9). Genes: pgi (HZY93_04160, A0A7Z0LCX0)
  alpha-D-glucose 6-phosphate = beta-D-fructose 6-phosphate [RHEA:11816]
Step 3 of 4: 6-phosphofructokinase (EC 2.7.1.11). Genes: pfkA (HZY93_02470, A0A7Z0RR66)
  beta-D-fructose 6-phosphate + ATP = beta-D-fructose 1,6-bisphosphate + ADP + H(+) [RHEA:16109]

Sub-pathway: D-glyceraldehyde 3-phosphate from glycerone phosphate
Step 1 of 1: triose-phosphate isomerase (EC 5.3.1.1). Genes: tpiA (HZY93_00815, A0A7Z0RQ18)
  D-glyceraldehyde 3-phosphate = dihydroxyacetone phosphate [RHEA:18585]

Sub-pathway: pyruvate from D-glyceraldehyde 3-phosphate
Step 2 of 5: phosphoglycerate kinase (EC 2.7.2.3). Genes: pgk (HZY93_03840, A0A7Z0RRG1)
  (2R)-3-phosphoglycerate + ATP = (2R)-3-phospho-glyceroyl phosphate + ADP [RHEA:14801]
Step 3 of 5: phosphoglycerate mutase (2,3-diphosphoglycerate-dependent) (EC 5.4.2.11); phosphoglycerate mutase (2,3-diphosphoglycerate-independent) (EC 5.4.2.12). Genes: gpmA (HZY93_07315, A0A7Z0LE92)
  (2R)-2-phosphoglycerate = (2R)-3-phosphoglycerate [RHEA:15901]
Step 4 of 5: phosphopyruvate hydratase (EC 4.2.1.11). Genes: eno (HZY93_05440, A0A7X3G8X1)
  (2R)-2-phosphoglycerate = phosphoenolpyruvate + H2O [RHEA:10164]
Step 5 of 5: pyruvate kinase (EC 2.7.1.40). Genes: pyk (HZY93_02465, A0A7Z0RQN0)
  pyruvate + ATP = phosphoenolpyruvate + ADP + H(+) [RHEA:18157]
